Growth and developmental processes

Organism: Dioscorea rotundata
Source: Plant Reactome R-DRO-9030769; GO: developmental process (GO:0032502)

Inferred computationally, by protein orthology, from the curated rice pathway; names of forms and residue numbers follow that pathway's proteins.

Child pathways:
- Reproductive structure development
- Vegetative structure development

Genes (sub-pathways included) (134): DRNTG_00877, DRNTG_06954, DRNTG_07621, DRNTG_09601, DRNTG_09699, DRNTG_11820, DRNTG_12220, DRNTG_12593, DRNTG_15919, DRNTG_19196, DRNTG_19717, DRNTG_28375, DRNTG_29412, DRNTG_29918, DRNTG_31475, LOC120249373, LOC120249525, LOC120249548, LOC120249942, LOC120250154, LOC120250268, LOC120250394, LOC120250563, LOC120251481, LOC120251483, LOC120251581, LOC120251684, LOC120252532, LOC120252698, LOC120252801, LOC120252817, LOC120252875, LOC120253039, LOC120253045, LOC120253675, LOC120253880, LOC120255156, LOC120255851, LOC120256324, LOC120256325, LOC120257981, LOC120257991, LOC120258060, LOC120258508, LOC120258831, LOC120258946, LOC120258962, LOC120259273, LOC120259552, LOC120260721, LOC120261065, LOC120261084, LOC120261147, LOC120261240, LOC120261270, LOC120261630, LOC120261804, LOC120262181, LOC120262557, LOC120262801, LOC120262844, LOC120262857, LOC120263360, LOC120263453, LOC120263506, LOC120263862, LOC120263985, LOC120264375, LOC120264624, LOC120264767, LOC120264853, LOC120264911, LOC120265436, LOC120265460, LOC120265461, LOC120266738, LOC120266966, LOC120267031, LOC120267047, LOC120268234, LOC120268818, LOC120268835, LOC120269376, LOC120270177, LOC120270461, LOC120272002, LOC120272050, LOC120272149, LOC120272300, LOC120273088, LOC120273535, LOC120274783, LOC120275453, LOC120275535, LOC120275557, LOC120275722, LOC120275835, LOC120275982, LOC120276448, LOC120276531, LOC120276670, LOC120276985, LOC120277067, LOC120277318, LOC120277363, LOC120277912, LOC120278020, LOC120278183, LOC120278952, LOC120278985, LOC120279111, LOC120279609, LOC120280185, LOC120280261, LOC120280425, LOC120280515, LOC120280570, LOC120280623, LOC120280652, LOC120281338, LOC120281825, LOC120282010, LOC120282023, LOC120282028, LOC120282048, LOC120282264, LOC120282486, LOC120282714, LOC120283352, LOC120283399, LOC120283435, LOC120283469, LOC120283831, LOC120284128